Alpha-ribazole biosynthesis in Sulfitobacter brevis

Class: Nucleoside biosynthesis. Proteins placed by automatic annotation (unreviewed entries).

Sub-pathway: alpha-ribazole from 5,6-dimethylbenzimidazole
Step 1 of 2: nicotinate-nucleotide--dimethylbenzimidazole phosphoribosyltransferase (EC 2.4.2.21). Genes: cobT (SAMN04488523_10143, A0A1I1SQC3)
  5,6-dimethylbenzimidazole + nicotinate beta-D-ribonucleotide = alpha-ribazole 5'-phosphate + nicotinate + H(+) [RHEA:11196]
